DNA damage response > homologous recombination repair (HR) > single-strand annealing (SSA) pathway > protein factor (RAD51D)
Cardamine hirsuta, MapMan bin assignment (PLAZA 5.0)

Identifier: 14.3.8.2
Parent bin: DNA damage response > homologous recombination repair (HR) > single-strand annealing (SSA) pathway

Genes assigned to this bin (1):
- CARHR007550
